MapMan bin: Photosynthesis > photophosphorylation > photosystem II > photosynthetic acclimation > non-photochemical quenching (NPQ)
Species: Secale cereale
Database: MapMan bin assignment (PLAZA 5.0)
Identifier: 1.1.1.5.3
Parent bin: Photosynthesis > photophosphorylation > photosystem II > photosynthetic acclimation
Child terms with annotated genes: Photosynthesis > photophosphorylation > photosystem II > photosynthetic acclimation > non-photochemical quenching (NPQ) > qE/qZ-type quenching (6); Photosynthesis > photophosphorylation > photosystem II > photosynthetic acclimation > non-photochemical quenching (NPQ) > qH-type antenna quenching (4)

Photosynthesis > photophosphorylation > photosystem II > photosynthetic acclimation > non-photochemical quenching (NPQ) > qE/qZ-type quenching (6):
GWHGASIY039636, GWHGASIY039635, GWHGASIY008610, GWHGASIY016832, GWHGASIY039181, GWHGASIY018232

Photosynthesis > photophosphorylation > photosystem II > photosynthetic acclimation > non-photochemical quenching (NPQ) > qH-type antenna quenching (4):
- GWHGASIY019633
- GWHGASIY011135
- GWHGASIY038895
- GWHGASIY038893
